Organism: Syncephalastrum racemosum. Proteins placed by automatic annotation (unreviewed entries).

Sub-pathway: D-ribose 5-phosphate from beta-D-ribopyranose
Step 2 of 2: ribokinase (EC 2.7.1.15). Genes: BCR43DRAFT_440609 (A0A1X2HB36)
  D-ribose + ATP = D-ribose 5-phosphate + ADP + H(+) [RHEA:13697]

Pathway: D-ribose degradation (carbohydrate metabolism) in Syncephalastrum racemosum.
